Pathway: Nucleotide excision repair - Yersinia enterocolitica FORC_002
KEGG pathway yef03420
Organism: Yersinia enterocolitica FORC_002 (Prokaryotes > Bacteria > Enterobacteria > Yersinia)
Projected from a reference pathway through KEGG orthologs, so not all of it need apply to this organism.
Class: Genetic Information Processing > Replication and repair

Nucleotide excision repair (NER) is a mechanism to recognize and repair bulky DNA damage caused by compounds, environmental carcinogens, and exposure to UV-light. In humans hereditary defects in the NER pathway are linked to at least three diseases: xeroderma pigmentosum (XP), Cockayne syndrome (CS), and trichothiodystrophy (TTD). The repair of damaged DNA involves at least 30 polypeptides within two different sub-pathways of NER known as transcription-coupled repair (TCR-NER) and global genome repair (GGR-NER). TCR refers to the expedited repair of lesions located in the actively transcribed strand of genes by RNA polymerase II (RNAP II). In GGR-NER the first step of damage recognition involves XPC-hHR23B complex together with XPE complex (in prokaryotes, uvrAB complex). The following steps of GGR-NER and TCR-NER are similar.

Genes:
* FORC2_1686: transcription-repair coupling factor [K03723; EC 5.6.2.4]
* FORC2_0344: excinuclease ABC subunit A [K03701]
* FORC2_2882: excinuclease ABC subunit B [K03702]
* FORC2_2469: excinuclease ABC subunit C [K03703]
* FORC2_3905: DNA-dependent helicase II [K03657; EC 5.6.2.4]
* FORC2_4073: DNA polymerase I [K02335; EC 2.7.7.7]
* FORC2_1232: NAD-dependent DNA ligase LigA [K01972; EC 6.5.1.2]
* FORC2_4049: NAD-dependent DNA ligase LigB [K01972; EC 6.5.1.2]
